EMBL GEMs Shimwellia blattae DSM 4481 NBRC 105725: Histidine metabolism
Organism: Shimwellia blattae DSM 4481 NBRC 105725
12 reactions and 10 genes.
The model file names no subsystems; reactions are grouped by the subsystem or pathway that their identifiers have in BiGG, VMH, KEGG or MetaCyc, so a group may be only a fragment of its pathway.

1. Allantoate amidinohydrolase  reversible (ALLTAHr), EC 3.5.3.4
   Allantoate + H2O <=> (-)-Ureidoglycolate + Urea  (cytosol)

2. N-Formyl-L-glutamate amidohydrolase (NFORGLUAH), EC 3.5.1.68
   H2O + N-Formyl-L-glutamate => Formate + L-Glutamate + 2 H+  (cytosol)
   Genes: WP_002440319.1

3. Histidinol-phosphate transaminase (HSTPT), EC 2.6.1.9
   L-Glutamate + 3-(Imidazol-4-yl)-2-oxopropyl phosphate => 2-Oxoglutarate + L-Histidinol phosphate  (cytosol)
   Genes: WP_002439977.1

4. Histidinol-phosphatase (HISTP), EC 3.1.3.15
   H2O + L-Histidinol phosphate => L-Histidinol + Phosphate  (cytosol)
   Genes: WP_002439974.1

5. Histidinol dehydrogenase (HISTD), EC 1.1.1.23
   H2O + L-Histidinol + 2 NAD+ => 3 H+ + L-Histidine + 2 NADH  (cytosol)
   Genes: WP_002439979.1

6. Phosphoribosylpyrophosphate synthetase (PRPPS), EC 2.7.6.1
   ATP + Alpha-D-Ribose 5-phosphate <=> AMP + H+ + 5-Phospho-alpha-D-ribose 1-diphosphate  (cytosol)
   Genes: WP_002441040.1

7. ATP phosphoribosyltransferase (ATPPRT), EC 2.4.2.17
   ATP + 5-Phospho-alpha-D-ribose 1-diphosphate => Diphosphate + 1-(5-Phosphoribosyl)-ATP  (cytosol)
   Genes: WP_002439981.1

8. Phosphoribosyl-ATP pyrophosphatase (PRATPP), EC 3.6.1.31
   H2O + 1-(5-Phosphoribosyl)-ATP => H+ + Diphosphate + 1-(5-Phosphoribosyl)-AMP  (cytosol)
   Genes: WP_002439969.1

9. Phosphoribosyl-AMP cyclohydrolase (PRAMPC), EC 3.5.4.19
   H2O + 1-(5-Phosphoribosyl)-AMP => 1-(5-Phosphoribosyl)-5-[(5-phosphoribosylamino)methylideneamino]imidazole-4-carboxamide  (cytosol)
   Genes: WP_002439969.1

10. 1-(5-phosphoribosyl)-5-[(5-phosphoribosylamino)methylideneamino)imidazole-4-carboxamide isomerase (PRMICI), EC 5.3.1.16
   1-(5-Phosphoribosyl)-5-[(5-phosphoribosylamino)methylideneamino]imidazole-4-carboxamide <=> 5-[(5-phospho-1-deoxyribulos-1-ylamino)methylideneamino]-1-(5-phosphoribosyl)imidazole-4-carboxamide  (cytosol)
   Genes: WP_002439972.1

11. Imidazole-glycerol-3-phosphate synthase (IG3PS), EC 4.1.3.-
   L-Glutamine + 5-[(5-phospho-1-deoxyribulos-1-ylamino)methylideneamino]-1-(5-phosphoribosyl)imidazole-4-carboxamide => 5-Amino-1-(5-Phospho-D-ribosyl)imidazole-4-carboxamide + D-erythro-1-(Imidazol-4-yl)glycerol 3-phosphate + L-Glutamate + H+  (cytosol)
   Genes: WP_002439970.1 and WP_002439973.1

12. Imidazoleglycerol-phosphate dehydratase (IGPDH), EC 4.2.1.19
   D-erythro-1-(Imidazol-4-yl)glycerol 3-phosphate => H2O + 3-(Imidazol-4-yl)-2-oxopropyl phosphate  (cytosol)
   Genes: WP_002439974.1